A KEGG organism pathway
Organism: Daphnia pulex (common water flea) (Eukaryotes > Animals > other Arthropods > Crustaceans)
Genes are placed on KEGG's reference pathway by orthology. The organism may not use every step.

[Reaction sequence 1]
Step 1: [Protein]-L-serine => (Xyl)1 (Ser)1. UDP-D-xylose + [Protein]-L-serine <=> UDP + G00154 (R05925, EC 2.4.2.26). Catalysed by protein xylosyltransferase: DAPPUDRAFT_39893.
Step 2: (Xyl)1 (Ser)1 => (Gal)1 (Xyl)1 (Ser)1. UDP-D-galactose + G00154 <=> UDP + G00155 (R05926, EC 2.4.1.133). Catalysed by xylosylprotein 4-beta-galactosyltransferase: DAPPUDRAFT_48345.
Step 3: (Gal)1 (Xyl)1 (Ser)1 => (Gal)2 (Xyl)1 (Ser)1. UDP-D-galactose + G00155 <=> UDP + G00156 (R05927, EC 2.4.1.134). Catalysed by galactosylxylosylprotein 3-beta-galactosyltransferase: DAPPUDRAFT_65862.
Step 4: (Gal)2 (Xyl)1 (Ser)1 => (Gal)2 (GlcA)1 (Xyl)1 (Ser)1. UDP-D-glucuronate + G00156 <=> UDP + G00157 (R05928, EC 2.4.1.135). Catalysed by galactosylgalactosylxylosylprotein 3-beta-glucuronosyltransferase 3: DAPPUDRAFT_306759.

[Reaction sequence 2]
Step 1: (Gal)2 (GlcA)1 (Xyl)1 (Ser)1 => (Gal)2 (GlcA)1 (GlcNAc)1 (Xyl)1 (Ser)1. UDP-N-acetyl-D-glucosamine + G00157 <=> UDP + G00162 (R05930, EC 2.4.1.223). Catalysed by alpha-1,4-N-acetylglucosaminyltransferase EXTL3: DAPPUDRAFT_218850.
Step 2: (Gal)2 (GlcA)1 (GlcNAc)1 (Xyl)1 (Ser)1 => (Gal)2 (GlcA)2 (GlcNAc)1 (Xyl)1 (Ser)1. UDP-D-glucuronate + G00162 <=> UDP + G00163 (R05935, EC 2.4.1.225). Catalysed by glucuronyl/N-acetylglucosaminyl transferase EXT1: DAPPUDRAFT_304945; glucuronyl/N-acetylglucosaminyl transferase EXT2: DAPPUDRAFT_307216.
Step 3: (Gal)2 (GlcA)2 (GlcNAc)1 (Xyl)1 (Ser)1 => (Gal)2 (GlcA)2 (GlcNAc)2 (Xyl)1 (Ser)1. UDP-N-acetyl-D-glucosamine + G00163 <=> UDP + G00164 (R05936, EC 2.4.1.224). Catalysed by alpha-1,4-N-acetylglucosaminyltransferase EXTL3: DAPPUDRAFT_218850.

[Further reactions]
G00164 + UDP-D-glucuronate <=> G00165 + UDP (R10138, EC 2.4.1.225). Catalysed by glucuronyl/N-acetylglucosaminyl transferase EXT1: DAPPUDRAFT_304945; glucuronyl/N-acetylglucosaminyl transferase EXT2: DAPPUDRAFT_307216.
G00165 + UDP-N-acetyl-D-glucosamine <=> G13062 + UDP (R10139, EC 2.4.1.224). Catalysed by glucuronyl/N-acetylglucosaminyl transferase EXT1: DAPPUDRAFT_304945; glucuronyl/N-acetylglucosaminyl transferase EXT2: DAPPUDRAFT_307216.

[Other genes on the map]
DAPPUDRAFT_61590: hypothetical protein [K02577; EC 3.5.1.-, 2.8.2.8]
DAPPUDRAFT_325820: hypothetical protein [K01793; EC 5.1.3.17]
DAPPUDRAFT_191314: hypothetical protein [K02513; EC 2.8.2.-]
DAPPUDRAFT_303886: hypothetical protein [K02514; EC 2.8.2.-]
DAPPUDRAFT_53873: hypothetical protein [K08104; EC 2.8.2.23]

This pathway is Glycosaminoglycan biosynthesis - heparan sulfate / heparin - Daphnia pulex (common water flea).
KEGG pathway dpx00534
Class: Metabolism > Glycan biosynthesis and metabolism

[Modules complete in this genome]
Glycosaminoglycan biosynthesis, linkage tetrasaccharide (M00057)
Glycosaminoglycan biosynthesis, heparan sulfate backbone (M00059)
